Pathway figure: Control experiments. (b) The possible reaction pathway
Paper: C3–H methylenephosphonylation of azaarenes enabled by catalyst-controlled regioselective cyclizative rearrangement. Dan Liu, et al. Chem Sci. 2026 Jun 11;17(29). PMC13280453, F5

Caption: (a) Control experiments. (b) The possible reaction pathway
